Pathway: Sulfoquinovose metabolism - Streptomyces bathyalis
KEGG pathway sbat00566
Organism: Streptomyces bathyalis (Prokaryotes > Bacteria > Actinomycetota > Streptomyces)
Derived from the reference map by orthology, which does not show that the pathway is active here.

Reactions:
* 6-Deoxy-6-sulfo-D-fructose 1-phosphate => (2S)-3-Sulfolactaldehyde. 6-Deoxy-6-sulfo-D-fructose 1-phosphate <=> Glycerone phosphate + (2S)-3-Sulfolactaldehyde (R10760, EC 4.1.2.57). Catalysed by sulfofructosephosphate aldolase: G4Z16_03075.
* (2R)-3-Sulfolactate <=> 3-Sulfopyruvate. (2R)-3-Sulfolactate + NAD+ <=> 3-Sulfopyruvate + NADH + H+ (R07136, EC 1.1.1.37). Catalysed by malate dehydrogenase: G4Z16_11550.
